Gut microbiome atlas model msp_1140: Lipopolysaccharide biosynthesis
Organism: unclassified Gordonibacter (metagenomic species pangenome msp_1140)
3 reactions.
The model file names no subsystems; reactions are grouped by the subsystem or pathway that their identifiers have in BiGG, VMH, KEGG or MetaCyc, so a group may be only a fragment of its pathway.

reaction | equation | compartment | EC | gene rule | PMID
rxn02404: 3-Deoxy-D-manno-octulosonate-8-phosphate 8-phosphohydrolase | H2O + 3-Deoxy-D-manno-octulosonate8-phosphate → Phosphate + H+ + KDO | cytosol | 3.1.3.45 | - | -
rxn03146: UDP-3-O-acetylglucosamine deacetylase | H2O + UDP-3-O-(beta-hydroxymyristoyl)-N-acetylglucosamine → Acetate + UDP-3-O-(beta-hydroxymyristoyl)-D-glucosamine | cytosol | 3.5.1.- | - | -
rxn06848: Endotoxin Synthesis (myristoyl transferase) | Lauroyl-KDO2-lipid IV(A) + Myristoyl-ACP → kdo2-lipid a + ACP | cytosol | 2.3.1.- | - | -